Pathway: Cadherin signaling - Mesocricetus auratus (golden hamster)
KEGG pathway maua04519
Organism: Mesocricetus auratus (golden hamster) (Eukaryotes > Animals > Mammals > Rodents)
Derived from the reference map by orthology, which does not show that the pathway is active here.

[Interactions and regulation (reference wiring, genes placed by orthology)]
- The complex of Wasf1 + Abi2 + Brk1 + Nckap1/Nckap1l + Cyfip1/Cyfip2 activates Arpc5 group (Arpc5, Arpc5l, Arpc4, Arpc3, Arpc1b, Arpc1a, Actr3, Actr3b, Actr2, Arpc2, 121134507 [ARPC5], 101842172 [ARPC1A_B], 101844152 [ARPC1A_B], 121134007 [ACTR2]).
- Arpc5 group activates Actg1/Actb.
- Wnt16 group (Wnt16, Wnt4, Wnt1, Wnt2, Wnt2b, Wnt3a, Wnt3, Wnt5b, Wnt5a, Wnt6, Wnt7b, Wnt7a, Wnt10b, Wnt10a, Wnt11, Wnt9b, Wnt9a) activates the complex of Lrp5/Lrp6 + Fzd10 group (Fzd10, Fzd9, Fzd2, Fzd8, Fzd5, Fzd3, Fzd7, Fzd1, Fzd4, Fzd6).
- The complex of Lrp5/Lrp6 + Fzd10 group activates Dvl3/Dvl1/Dvl2.
- Dvl3/Dvl1/Dvl2 inhibits the complex of Gsk3b + Axin1/Axin2 + Apc2/Apc.
- Cdh2 group (Cdh2, Cdh3, Cdh4, Cdh5, Cdh7, Cdh11, Cdh12, Cdh13, Cdh15, Cdh16, Cdh17, Cdh18, Cdh20, Cdh19, Cdh26, Cdh23, Cdh22, Cdh1, 101833887 [CDH10]) dissociates from Ctnnd1/Ctnnd2 and Ctnnb1.
- Ctnnd1/Ctnnd2 activates Vav1/Vav2/Vav3.
- Ctnnd1/Ctnnd2 inhibits Rhoa/101833518 [RHOA].
- Vav1/Vav2/Vav3 activates Cdc42/101824325 [CDC42] and Rac1/Rac2/Rac3.
- Rhoa/101833518 [RHOA] activates Rock1/Rock2.
- Rock1/Rock2 indirectly activates Chuk/Ikbkb/Ikbkg.
- Chuk/Ikbkb/Ikbkg phosphorylates Nfkbia.
- Nfkbia dissociates from the complex of Nfkb1 + Rela.
- Ctnnb1 indirectly activates Ctnnb1.
- Ctnnb1 dissociates from Ctnna2/Ctnna1/Ctnna3.
- Ctnnb1 activates the complex of Lef1 group (Lef1, Tcf7, Tcf7l2, Tcf7l1, 121142589 [TCF7L1]) + Ep300/Crebbp.
- Ctnna2/Ctnna1/Ctnna3 inhibits Chuk/Ikbkb/Ikbkg.
- Gsk3b inhibits Ctnnb1 by phosphorylation.
- The complex of Pcdhac1/101830682 [PCDHA] + Pcdhb1 group (Pcdhb1, 101829876 [PCDHB], 121138888 [PCDHB], 121138893 [PCDHB], 121138894 [PCDHB]) + 101832181 [PCDHGC] inhibits Ptk2b and Ptk2.
- Ptk2b inhibits Rac1/Rac2/Rac3.
- Ptk2b inhibits Gsk3b by phosphorylation.
- Rac1/Rac2/Rac3 activates Wasf1.
- 101832181 [PCDHGC] indirectly activates Axin1/Axin2.
- Axin1/Axin2 activates the complex of Gsk3b + Apc2/Apc + Csnk1a1.
- 101832181 [PCDHGC] inhibits Ctnnb1.
- Ppp1r1b inhibits Ppp1cb/Ppp1ca/Ppp1cc.
- Cdh2 group binds Ctnnb1, Jup and Ctnnd1/Ctnnd2.
- Cdh2 group activates Egfr/Erbb2, Fgfr1, Met, Flt4/Kdr, Igf1r and Pdgfra/Pdgfrb.
- Ctnnd1/Ctnnd2 activates Arhgap35.
- Arhgap35 inhibits Rhoa/101833518 [RHOA].
- Jup binds Ctnna2/Ctnna1/Ctnna3.
- Ctnna2/Ctnna1/Ctnna3 binds Ajuba/Wtip/Limd1, Actg1/Actb and Fmn1 group (Fmn1, Afdn, Lima1, Tjp1, Vcl, Actn1, Actn4).
- Ctnna2/Ctnna1/Ctnna3 activates the complex of Wwc1 + Nf2.
- Ajuba/Wtip/Limd1 indirectly activates the complex of Tead2 group (Tead2, Tead3, Tead1, Tead4) + Yap1/Wwtr1/121138384 [YAP1].
- Ajuba/Wtip/Limd1 inhibits the complex of Lats2/Lats1 + Mob1b/Mob1a.
- The complex of Lats2/Lats1 + Mob1b/Mob1a inhibits the complex of Tead2 group + Yap1/Wwtr1/121138384 [YAP1] by phosphorylation.
- Fmn1 group binds Actg1/Actb.
- Ctnnb1 binds Ctnna2/Ctnna1/Ctnna3.
- Wwc1 activates the complex of Lats2/Lats1 + Mob1b/Mob1a.
- Nf2 activates the complex of Sav1 + Stk3.
- The complex of Sav1 + Stk3 activates Lats2/Lats1 by phosphorylation.
- Pcdh11x group (Pcdh11x, Pcdh20, Pcdh1, Pcdh7, Pcdh9, 121133093 [PCDHD1]) inhibits Ppp1cb/Ppp1ca/Ppp1cc and Ctnnb1.
- Pcdh17 group (Pcdh17, Pcdh8, Pcdh10, Pcdh18, Pcdh12, Pcdh19) indirectly activates the complex of Gsk3b + Apc2/Apc + Csnk1a1.
- Pcdh17 group activates Taok1/Taok3/Taok2.
- Pcdh17 group binds Cdh2/Cdh11.
- Taok1/Taok3/Taok2 activates Map2k3 by phosphorylation.
- Map2k3 activates Mapk14 group (Mapk14, Mapk13, Mapk11, Mapk12) by phosphorylation.
- Mapk14 group activates the complex of Cdh2 + Pcdh17 group + Taok1/Taok3/Taok2.
- Egfr/Erbb2 indirectly activates Rras2 group (Rras2, Mras, Hras, Kras, Nras, Rras, 121137054 [NRAS]).
- Rras2 group activates Raf1.
- Raf1 activates Map2k1/Map2k2 by phosphorylation.
- Map2k1/Map2k2 activates Mapk1/Mapk3 by phosphorylation.
- Pcdh17 group binds Cdh2 and the complex of Wasf1 + Abi2 + Brk1 + Nckap1/Nckap1l + Cyfip1/Cyfip2.
- The complex of Wasf1 + Abi2 + Brk1 + Nckap1/Nckap1l + Cyfip1/Cyfip2 activates Arpc5 group.
- Actg1/Actb indirectly activates Cdh2 and Gabrr3 group (Gabrr3, Gabrr1, Gabrr2, Gabra6, Gabra3, Gabra1, Gabra4, Gabra2, Gabra5, Gabrb2, Gabrb1, Gabrb3, Gabrd, Gabre, Gabrg2, Gabrg1, Gabrg3, Gabrp, Gabrq).
- Pcdh17 group binds Gabrr3 group.
- Dsg1 binds Erbin.
- Erbin inhibits Shoc2.
- Shoc2 activates Rras2 group.
- Dsg3 binds Pkp1.
- Pkp1 inhibits the complex of Ywhaq group (Ywhaq, Ywhaz, Ywhab, Ywhae, Ywhag, Ywhah, 101836626 [YWHAB_Q_Z]) + Yap1/Wwtr1/121138384 [YAP1].
- Pkp2 indirectly activates Yap1/Wwtr1/121138384 [YAP1].
- Pcdh15 binds Cdh23.
- Cdh23 binds Ush1c/Ush1g.
- Ush1c/Ush1g binds Myo1h group (Myo1h, Myo1c, Myo1b, Myo1a, Myo1e, Myo1d, Myo1f, Myo1g, Myo7a).
- Cdh23 binds Pcdh15.
- Pcdh15 binds the complex of Lhfpl5 group (Lhfpl5, Lhfpl3, Lhfpl1, Lhfpl2, Lhfpl4, Lhfpl6) + Tmie + Tmc4 group (Tmc4, Tmc5, Tmc2, Tmc8, Tmc1, Tmc7, Tmc3, Tmc6) + Cib2.
- Wnt16 group activates the complex of Lrp5/Lrp6 + Fzd10 group.
- The complex of Lrp5/Lrp6 + Fzd10 group indirectly activates Ctnnb1.
- Ctnnb1 activates the complex of Lef1 group + Ep300/Crebbp.
- The complex of Dsg4 group (Dsg4, Dsg1, Dsg2, Dsg3) + Dsc1/Dsc2/Dsc3 binds the complex of Pkp3/Pkp1/Pkp2 + Dsp + Jup.
- The complex of Dsg4 group + Dsc1/Dsc2/Dsc3 indirectly activates Gja1 and Scn3b group (Scn3b, Scn1b, Scn2b, Scn4b, Scn5a).
- The complex of Pkp3/Pkp1/Pkp2 + Dsp + Jup binds Krt34 group (Krt34, Krt32, Krt35, Krt36, Krt13, Krt15, Krt24, Krt25, Krt26, Krt10, Krt12, Krt20, Krt23, Krt39, Krt40, Krt9, Krt18, Krt82, Krt7, Krt80, Krt5, Krt2, Krt71, Krt1, Krt77, Krt79, Krt8, Krt84, Krt4, Krt6a, Des, Vim, 101824884 [KRT1], 101826766 [KRT1], 101827027 [KRT1], 101827565 [KRT1], 101827825 [KRT1], 101829810 [KRT1], 106022660 [KRT1], 110339566 [KRT1], 121141185 [KRT1], 101832771 [KRT2], 101833730 [KRT2], 101833988 [KRT2], 101834250 [KRT2], 101835741 [KRT2], 101836004 [KRT2], 101837044 [KRT2], 101839258 [KRT2], 101839796 [KRT2], 101840066 [KRT2], 101840337 [KRT2], 101840884 [KRT2], 121142650 [KRT2], 121142651 [KRT2], 121142652 [KRT2], 121142862 [KRT2], 121142863 [KRT2], 121142864 [KRT2]).
- Jup inhibits Ctnnb1.
- Dchs2/Dchs1 binds Fat4.
- Fat4 binds Amotl1/Amotl2, the complex of Mpdz + Pals1 and Atn1/Rere.
- Celsr3/Celsr2/Celsr1 binds the complex of Celsr3/Celsr2/Celsr1 + Vangl2/Vangl1.
- Fat3/Fat2/Fat1 binds Atn1/Rere, Abi2 group (Abi2, Nckap1, Nckap1l, Cyfip1, Cyfip2, Brk1, Wasf1) and Evl/Enah/Vasp.
- Vangl2/Vangl1 activates Prickle1 group (Prickle1, Prickle4, Prickle3, Prickle2).
- Wnt5b/Wnt5a/Wnt11 activates the complex of Celsr3/Celsr2/Celsr1 + Fzd10 group.
- The complex of Celsr3/Celsr2/Celsr1 + Fzd10 group activates the complex of Dvl3/Dvl1/Dvl2 + Ankrd6.
- The complex of Dvl3/Dvl1/Dvl2 + Ankrd6 activates Daam1/Daam2.
- The complex of Dvl3/Dvl1/Dvl2 + Ankrd6 indirectly activates Rac1/Rac2/Rac3.
- Daam1/Daam2 dissociates from Rhoa/101833518 [RHOA].
- Rhoa/101833518 [RHOA] indirectly activates Mapk8/Mapk9/Mapk10.
- Rac1/Rac2/Rac3 indirectly activates Mapk8/Mapk9/Mapk10.

[Genes]
- Wnt2 (101832047): wingless-type MMTV integration site family, member 2 [K00182]
- Wnt2b (101839837): wingless-type MMTV integration site family, member 2 [K00182]
- Wnt3a (101825643): wingless-type MMTV integration site family, member 3 [K00312]
- Wnt3 (101831216): wingless-type MMTV integration site family, member 3 [K00312]
- Wnt4 (101826295): wingless-type MMTV integration site family, member 4 [K00408]
- Wnt5b (101833384): wingless-type MMTV integration site family, member 5 [K00444]
- Wnt5a (101837262): wingless-type MMTV integration site family, member 5 [K00444]
- Wnt6 (101842149): wingless-type MMTV integration site family, member 6 [K00445]
- Wnt7b (101827120): wingless-type MMTV integration site family, member 7 [K00572]
- Wnt7a (101840730): wingless-type MMTV integration site family, member 7 [K00572]
- Wnt9b (101831744): wingless-type MMTV integration site family, member 9 [K01064]
- Wnt9a (101836596): wingless-type MMTV integration site family, member 9 [K01064]
- Wnt10b (101838190): wingless-type MMTV integration site family, member 10 [K01357]
- Wnt10a (101841882): wingless-type MMTV integration site family, member 10 [K01357]
- Wnt11 (101827328): wingless-type MMTV integration site family, member 11 [K01384]
- Wnt16 (101830258): wingless-type MMTV integration site family, member 16 [K01558]
- Apc2 (101832403): adenomatous polyposis coli protein 2 isoform X1 [K02085]
- Apc (101840602): adenomatous polyposis coli protein isoform X9 [K02085]
- Ctnnb1 (101822512): catenin beta-1 [K02105]
- Axin1 (101838080): axin 1 [K02157]
- Fzd2 (101843751): frizzled 2 [K02235]
- Fzd3 (101838768): frizzled 3 [K02329]
- Dvl3 (101833408): segment polarity protein dishevelled [K02353]
- Dvl1 (101835343): segment polarity protein dishevelled [K02353]
- Dvl2 (101842137): segment polarity protein dishevelled [K02353]
- Fzd4 (101839425): frizzled-4 isoform X1 [K02354]
- Fzd8 (101834582): frizzled 5/8 [K02375]
- Fzd5 (101838216): frizzled 5/8 [K02375]
- Fzd6 (101840460): frizzled 6 [K02376]
- Fzd7 (101823463): frizzled 1/7 [K02432]
- Fzd1 (101832756): frizzled 1/7 [K02432]
- Nfkb1 (101839499): nuclear factor NF-kappa-B p105 subunit isoform X1 [K02580]
- Tcf7 (101823261): transcription factor 7 isoform X3 [K02620]
- Hras (101838968): GTPase HRas isoform X1 [K02833]
- Fzd10 (101841210): frizzled-10 [K02842]
- Fzd9 (101842541): frizzled-9 [K02842]
- Lrp5 (101834231): low-density lipoprotein receptor-related protein 5 [K03068]
- Lrp6 (101842427): low-density lipoprotein receptor-related protein 6 isoform X1 [K03068]
- Gsk3b (101836282): glycogen synthase kinase-3 beta isoform X1 [K03083; EC 2.7.11.26]
- Wnt1 (101838833): wingless-type MMTV integration site family, member 1 [K03209]
- Egfr (101838749): epidermal growth factor receptor isoform X2 [K04361; EC 2.7.10.1]
- Fgfr1 (101842486): fibroblast growth factor receptor 1 isoform X2 [K04362; EC 2.7.10.1]
- Pdgfra (101822506): platelet-derived growth factor receptor alpha isoform X2 [K04363; EC 2.7.10.1]
- Raf1 (101843997): RAF proto-oncogene serine/threonine-protein kinase isoform X2 [K04366; EC 2.7.11.1]
- Map2k1 (101831139): dual specificity mitogen-activated protein kinase kinase 1 isoform X1 [K04368; EC 2.7.12.2]
- Map2k2 (101822879): dual specificity mitogen-activated protein kinase kinase 2 isoform X1 [K04369; EC 2.7.12.2]
- Mapk1 (101825943): mitogen-activated protein kinase 1 [K04371; EC 2.7.11.24]
- Mapk3 (101841668): LOW QUALITY PROTEIN: mitogen-activated protein kinase 3 [K04371; EC 2.7.11.24]
- Axin2 (101836278): axin 2 [K04385]
- Rac1 (101841113): ras-related C3 botulinum toxin substrate 1 isoform X2 [K04392]
- 101824325: cell division control protein 42 homolog [K04393]
- Cdc42 (101826731): cell division control protein 42 homolog isoform X1 [K04393]
- Stk3 (101834979): serine/threonine-protein kinase 3 isoform X1 [K04412]
- Taok1 (101834564): serine/threonine-protein kinase TAO1 [K04429; EC 2.7.11.1]
- Taok3 (101836306): serine/threonine-protein kinase TAO3 isoform X1 [K04429; EC 2.7.11.1]
- Taok2 (101836939): serine/threonine-protein kinase TAO2 isoform X2 [K04429; EC 2.7.11.1]
- Map2k3 (101838194): dual specificity mitogen-activated protein kinase kinase 3 isoform X1 [K04432; EC 2.7.12.2]
- Mapk8 (101827071): mitogen-activated protein kinase 8 isoform X1 [K04440; EC 2.7.11.24]
- Mapk9 (101832187): mitogen-activated protein kinase 9 isoform X1 [K04440; EC 2.7.11.24]
- Mapk10 (101841730): mitogen-activated protein kinase 10 isoform X1 [K04440; EC 2.7.11.24]
- Mapk14 (101824303): mitogen-activated protein kinase 14 isoform X1 [K04441; EC 2.7.11.24]
- Mapk13 (101824910): mitogen-activated protein kinase 13 [K04441; EC 2.7.11.24]
- Mapk11 (101826592): mitogen-activated protein kinase 11 isoform X1 [K04441; EC 2.7.11.24]
- Mapk12 (101833914): mitogen-activated protein kinase 12 [K04441; EC 2.7.11.24]
- Chuk (101837015): inhibitor of nuclear factor kappa-B kinase subunit alpha isoform X1 [K04467; EC 2.7.11.10]
- Tcf7l1 (101839395): transcription factor 7-like 1 isoform X1 [K04490]
- 121142589: transcription factor 7-like 1 [K04490]
- Tcf7l2 (101831174): transcription factor 7-like 2 isoform X10 [K04491]
- Lef1 (101823226): lymphoid enhancer-binding factor 1 isoform X2 [K04492]
- Ep300 (101838297): histone acetyltransferase p300 isoform X1 [K04498; EC 2.3.1.48]
- Crebbp (101842987): CREB-binding protein isoform X1 [K04498; EC 2.3.1.48]
- Psen1 (101839207): presenilin 1 [K04505; EC 3.4.23.-]
- Vangl2 (101822499): vang-like [K04510]
- Vangl1 (101840934): vang-like [K04510]
- Prickle1 (101824052): prickle [K04511]
- Prickle4 (101830865): prickle [K04511]
- Prickle3 (101831005): prickle [K04511]
- Prickle2 (101839912): prickle [K04511]
- Daam1 (101833156): disheveled-associated activator of morphogenesis 1 isoform X1 [K04512]
- Daam2 (101836445): disheveled-associated activator of morphogenesis 2 isoform X1 [K04512]
- Rhoa (101831918): transforming protein RhoA [K04513]
- 101833518: transforming protein RhoA-like [K04513]
- Rock1 (101843167): rho-associated protein kinase 1 isoform X1 [K04514; EC 2.7.11.39]
- Psen2 (101835004): presenilin 2 [K04522; EC 3.4.23.-]
- Celsr1 (101824771): cadherin EGF LAG seven-pass G-type receptor 1 [K04600]
- Celsr2 (101835256): cadherin EGF LAG seven-pass G-type receptor 2 [K04601]
- Celsr3 (101824178): cadherin EGF LAG seven-pass G-type receptor 3 [K04602]
- Nfkbia (101835014): NF-kappa-B inhibitor alpha [K04734]
- Rela (101831177): transcription factor p65 isoform X1 [K04735]
- Scn5a (101827357): voltage-gated sodium channel type V alpha [K04838]
- Scn1b (101831789): voltage-gated sodium channel type I beta [K04845]
- Scn2b (101837586): voltage-gated sodium channel type II beta [K04846]
- Scn3b (101844105): voltage-gated sodium channel type III beta [K04847]
- Scn4b (101837861): voltage-gated sodium channel type IV beta [K04848]
- Erbb2 (101822760): receptor tyrosine-protein kinase erbB-2 precursor [K05083; EC 2.7.10.1]
- Igf1r (101825606): insulin-like growth factor 1 receptor [K05087; EC 2.7.10.1]
- Pdgfrb (101840188): platelet-derived growth factor receptor beta [K05089; EC 2.7.10.1]
- Flt4 (101835846): vascular endothelial growth factor receptor 3 [K05097; EC 2.7.10.1]
- Kdr (101844417): vascular endothelial growth factor receptor 2 [K05098; EC 2.7.10.1]
- Met (101825509): hepatocyte growth factor receptor [K05099; EC 2.7.10.1]
- Ryk (101831131): tyrosine-protein kinase RYK isoform X2 [K05128; EC 2.7.10.1]
- Gabra6 (101825216): gamma-aminobutyric acid receptor subunit alpha [K05175]
- Gabra3 (101825638): gamma-aminobutyric acid receptor subunit alpha [K05175]
- Gabra1 (101825663): gamma-aminobutyric acid receptor subunit alpha [K05175]
- Gabra4 (101827352): gamma-aminobutyric acid receptor subunit alpha [K05175]
- Gabra2 (101827954): gamma-aminobutyric acid receptor subunit alpha [K05175]
- Gabra5 (101830278): gamma-aminobutyric acid receptor subunit alpha [K05175]
- Gabrb2 (101824428): gamma-aminobutyric acid receptor subunit beta [K05181]
- Gabrb1 (101826913): gamma-aminobutyric acid receptor subunit beta [K05181]
- Gabrb3 (101830899): gamma-aminobutyric acid receptor subunit beta [K05181]
- Gabrd (101837176): gamma-aminobutyric acid receptor subunit delta [K05184]
- Gabre (101823072): gamma-aminobutyric acid receptor subunit epsilon [K05185]
- Gabrg2 (101825924): gamma-aminobutyric acid receptor subunit gamma [K05186]
- Gabrg1 (101828216): gamma-aminobutyric acid receptor subunit gamma [K05186]
- Gabrg3 (106022178): gamma-aminobutyric acid receptor subunit gamma [K05186]
- Gabrp (101844381): gamma-aminobutyric acid receptor subunit pi [K05189]
- Gabrr3 (101823301): gamma-aminobutyric acid receptor subunit rho [K05190]
- Gabrr1 (101839761): gamma-aminobutyric acid receptor subunit rho [K05190]
- Gabrr2 (121137776): gamma-aminobutyric acid receptor subunit rho [K05190]
- Gabrq (101825897): gamma-aminobutyric acid receptor subunit theta [K05192]
- Atn1 (101844714): atrophin-1 (dentatorubral-pallidoluysian atrophy protein) [K05626]
- Rere (101826986): arginine-glutamic acid dipeptide repeats protein isoform X1 [K05628]
- Cdh1 (101836544): cadherin-1 isoform X1 [K05689]
- Ctnnd1 (101824843): catenin (cadherin-associated protein), delta 1 [K05690]
- Ctnna2 (101828296): catenin alpha-2 isoform X1 [K05691]
- Ctnna1 (101837296): catenin alpha-1 isoform X1 [K05691]
- Ctnna3 (101837517): catenin alpha-3 isoform X1 [K05691]
- Actg1 (101839375): actin, cytoplasmic 2 [K05692]
- Actb (101844587): actin, cytoplasmic 1 [K05692]
- Actn1 (101825458): alpha-actinin-1 isoform X1 [K05699]
- Actn4 (101841237): alpha-actinin-4 isoform X1 [K05699]
- Vcl (101829918): vinculin isoform X1 [K05700]
- Tjp1 (101825009): tight junction protein ZO-1 isoform X1 [K05701]
- Afdn (101823227): afadin isoform X1 [K05702]
- Ptk2 (101843989): focal adhesion kinase 1 isoform X1 [K05725; EC 2.7.10.2]
- Vav1 (101822781): proto-oncogene vav [K05730]
- Vav2 (101829386): guanine nucleotide exchange factor VAV2 isoform X6 [K05730]
- Vav3 (101838062): guanine nucleotide exchange factor VAV3 isoform X2 [K05730]
- Arhgap35 (101825449): rho GTPase-activating protein 35 [K05732]
- Enah (101830713): enabled [K05746]
- Cyfip1 (101832929): cytoplasmic FMR1 interacting protein [K05749]
- Cyfip2 (101839022): cytoplasmic FMR1 interacting protein [K05749]
- Nckap1 (101827892): NCK-associated protein 1 [K05750]
- Nckap1l (101830580): NCK-associated protein 1 [K05750]
- Abi2 (101842949): abl interactor 2 [K05751]
- Brk1 (101827209): chromosome 3 open reading frame 10 [K05752]
- Wasf1 (101830967): wiskott-Aldrich syndrome protein family member 1 isoform X1 [K05753]
- Arpc5 (101828540): actin-related protein 2/3 complex subunit 5 [K05754]
- Arpc5l (101839329): actin-related protein 2/3 complex subunit 5-like protein [K05754]
- 121134507: actin-related protein 2/3 complex subunit 5-like protein [K05754]
- Arpc4 (106020795): actin-related protein 2/3 complex subunit 4 isoform X1 [K05755]
- Arpc3 (106021988): actin-related protein 2/3 complex subunit 3 [K05756]
- Arpc1b (101834036): actin-related protein 2/3 complex subunit 1B [K05757]
- Arpc1a (101837985): actin-related protein 2/3 complex subunit 1A isoform X1 [K05757]
- 101842172: LOW QUALITY PROTEIN: actin-related protein 2/3 complex subunit 1B-like [K05757]
- 101844152: LOW QUALITY PROTEIN: actin-related protein 2/3 complex subunit 1B-like [K05757]
- Arpc2 (101822925): actin-related protein 2/3 complex subunit 2 [K05758]
- Ptk2b (101835508): protein-tyrosine kinase 2-beta isoform X1 [K05871; EC 2.7.10.2]
- Pals1 (101827325): MAGUK p55 subfamily member 5 isoform X1 [K06091]
- Mpdz (101826655): multiple PDZ domain protein [K06095]
- Amotl1 (101823686): angiomotin like [K06104]
- Amotl2 (101830510): angiomotin like [K06104]
- Psenen (101837725): presenilin enhancer 2 [K06170]
- Ncstn (101831597): nicastrin [K06171]
- Aph1a (101823951): gamma-secretase subunit APH-1 [K06172]
- 101841995: gamma-secretase subunit APH-1 [K06172]
- Aph1b (110341918): gamma-secretase subunit APH-1 [K06172]
- Ppp1cb (101825320): serine/threonine-protein phosphatase PP1-beta catalytic subunit [K06269; EC 3.1.3.16]
- Ppp1ca (101827540): serine/threonine-protein phosphatase PP1-alpha catalytic subunit [K06269; EC 3.1.3.16]
- Ppp1cc (101843083): serine/threonine-protein phosphatase PP1-gamma catalytic subunit [K06269; EC 3.1.3.16]
- Vasp (101822629): vasodilator-stimulated phosphoprotein isoform X1 [K06274]
- Cdh5 (101835606): cadherin-5 [K06533]
- Ywhae (101838994): 14-3-3 protein epsilon isoform X1 [K06630]
- Mob1b (101839004): MOB kinase activator 1 [K06685]
- Mob1a (101843417): MOB kinase activator 1 [K06685]
- Adam10 (101831586): disintegrin and metalloproteinase domain-containing protein 10 [K06704; EC 3.4.24.81]
- Cdh2 (101832943): cadherin-2 [K06736]
- Cdh3 (101824094): cadherin 3, type 1, P-cadherin [K06796]
- Cdh4 (101839572): cadherin 4, type 1, R-cadherin [K06797]
- Cdh7 (106022710): cadherin 7, type 2 [K06799]
- 101833887: cadherin 10, type 2, T2-cadherin [K06802]
- Cdh11 (101835342): cadherin 11, type 2, OB-cadherin [K06803]
- Cdh12 (106022045): cadherin 12, type 2, N-cadherin 2 [K06804]
- Cdh18 (101837543): cadherin 18, type 2 [K06805]
- Cdh19 (101844742): cadherin 19, type 2 [K06806]
- Cdh20 (101837277): cadherin 20, type 2 [K06807]
- Cdh13 (101832544): cadherin 13, H-cadherin [K06808]
- Cdh15 (101826186): cadherin 15, M-cadherin [K06809]
- Cdh16 (101838683): cadherin 16, KSP-cadherin [K06810]
- Cdh17 (101841316): cadherin 17, LI cadherin [K06811]
- Cdh22 (101844864): cadherin 22 [K06812]
- Cdh23 (101841797): cadherin 23 [K06813]
- Ikbkb (101834429): inhibitor of nuclear factor kappa-B kinase subunit beta isoform X2 [K07209; EC 2.7.11.10]
- Ikbkg (101824046): NF-kappa-B essential modulator isoform X1 [K07210]
- Gja1 (101825407): gap junction alpha-1 protein [K07372]
- Dsg1 (101837027): desmoglein 1 [K07596]
- Dsg2 (101836769): desmoglein-2 [K07597]
- Dsg3 (101831275): desmoglein 3 [K07598]
- Dsg4 (101831540): desmoglein 4 [K07599]
- Dsc1 (101831810): desmocollin 1 [K07600]
- Dsc2 (101832418): desmocollin-2 isoform X1 [K07601]
- Dsc3 (101837295): desmocollin 3 [K07602]
- 101824884: keratin, type I cytoskeletal 27 [K07604]
- Krt34 (101825031): keratin, type I cuticular Ha4 [K07604]
- Krt32 (101825295): LOW QUALITY PROTEIN: keratin, type I cuticular Ha2 [K07604]
- Krt35 (101825550): keratin, type I cuticular Ha5 [K07604]
- Krt36 (101825811): keratin, type I cuticular Ha6 [K07604]
- Krt13 (101826072): keratin, type I cytoskeletal 13 [K07604]
- Krt15 (101826337): keratin, type I cytoskeletal 15 [K07604]
- 101826766: keratin, type I cytoskeletal 19 [K07604]
- 101827027: keratin, type I cytoskeletal 14 [K07604]
- 101827565: keratin, type I cytoskeletal 16 isoform X1 [K07604]
- 101827825: keratin, type I cytoskeletal 42 isoform X1 [K07604]
- Krt24 (101828999): keratin, type I cytoskeletal 24 [K07604]
- Krt25 (101829264): keratin, type I cytoskeletal 25 [K07604]
- Krt26 (101829537): keratin, type I cytoskeletal 26 [K07604]
- 101829810: keratin, type I cytoskeletal 28 [K07604]
- Krt10 (101830080): keratin, type I cytoskeletal 10 isoform X1 [K07604]
- Krt12 (101830343): keratin, type I cytoskeletal 12 [K07604]
- Krt20 (101830609): keratin, type I cytoskeletal 20 [K07604]
- Krt23 (101830876): keratin, type I cytoskeletal 23 [K07604]
- Krt39 (101831141): keratin, type I cytoskeletal 39 [K07604]
- Krt40 (101831410): keratin, type I cytoskeletal 40 isoform X1 [K07604]
- Krt9 (101834337): LOW QUALITY PROTEIN: keratin, type I cytoskeletal 9 [K07604]
- Krt18 (101837852): keratin, type I cytoskeletal 18 [K07604]
- 106022660: keratin, type I cuticular Ha3-II [K07604]
- 110339566: keratin, type I cuticular Ha1 [K07604]
- 121141185: keratin, type I cuticular Ha3-I [K07604]
- Krt82 (101828887): keratin, type II cuticular Hb2 [K07605]
- 101832771: keratin, type II cuticular Hb1 [K07605]
- Krt7 (101833224): keratin, type II cytoskeletal 7 [K07605]
- Krt80 (101833479): keratin, type II cytoskeletal 80 isoform X1 [K07605]
- 101833730: keratin, type II cytoskeletal cochleal-like [K07605]
- 101833988: keratin, type II cytoskeletal 75 [K07605]
- 101834250: keratin, type II cytoskeletal 6A [K07605]
- Krt5 (101834526): keratin, type II cytoskeletal 5 [K07605]
- Krt2 (101835134): keratin, type II cytoskeletal 2 epidermal [K07605]
- 101835741: keratin, type II cytoskeletal 72 isoform X1 [K07605]
- 101836004: keratin, type II cytoskeletal 74 [K07605]
- Krt71 (101836265): keratin, type II cytoskeletal 71 isoform X2 [K07605]
- Krt1 (101836514): keratin, type II cytoskeletal 1 [K07605]
- Krt77 (101836785): keratin, type II cytoskeletal 1b [K07605]
- 101837044: keratin, type II cytoskeletal 2 oral [K07605]
- Krt79 (101837311): keratin, type II cytoskeletal 79 [K07605]
- Krt8 (101837578): keratin, type II cytoskeletal 8 [K07605]
- 101839258: LOW QUALITY PROTEIN: keratin, type II cuticular Hb5 [K07605]
- Krt84 (101839530): keratin, type II cuticular Hb4 isoform X1 [K07605]
- 101839796: keratin, type II cytoskeletal 6A-like isoform X1 [K07605]
- 101840066: keratin, type II cytoskeletal 73 [K07605]
- 101840337: keratin, type II cytoskeletal 3 [K07605]
- Krt4 (101840616): keratin, type II cytoskeletal 4 [K07605]
- 101840884: keratin, type II cytoskeletal 78 [K07605]
- 121142650: keratin, type II cuticular Hb6 [K07605]
- 121142651: keratin, type II cuticular Hb1 [K07605]
- 121142652: keratin, type II cuticular 87 [K07605]
- Krt6a (121142861): keratin, type II cytoskeletal 6A isoform X1 [K07605]
- 121142862: keratin, type II cytoskeletal 6A-like isoform X1 [K07605]
- 121142863: keratin, type II cytoskeletal 6A-like isoform X1 [K07605]
- 121142864: keratin, type II cytoskeletal 6A-like isoform X1 [K07605]
- Vim (101824289): vimentin [K07606]
- Des (101837949): desmin [K07610]
- Kras (101835944): GTPase KRas isoform X1 [K07827]
- Nras (101841999): GTPase NRas isoform X1 [K07828]
- 121137054: GTPase NRas-like [K07828]
- Rras (101826841): ras-related protein R-Ras [K07829]
- Rras2 (101833340): ras-related protein R-Ras2 [K07830]
- Mras (101824687): ras-related protein M-Ras [K07831]
- Rac2 (101824666): ras-related C3 botulinum toxin substrate 2 [K07860]
- Rac3 (101835840): ras-related C3 botulinum toxin substrate 3 isoform X1 [K07861]
- Lats2 (101829436): serine/threonine-protein kinase LATS2 isoform X2 [K08791; EC 2.7.11.1]
- Lats1 (101833120): serine/threonine-protein kinase LATS1 [K08791; EC 2.7.11.1]
- Csnk1a1 (101837873): LOW QUALITY PROTEIN: casein kinase I [K08957; EC 2.7.11.1]
- Tead2 (101825877): transcriptional enhancer factor TEF-4 isoform X1 [K09448]
- Tead3 (101830823): transcriptional enhancer factor TEF-5 [K09448]
- Tead1 (101839041): transcriptional enhancer factor TEF-1 isoform X1 [K09448]
- Tead4 (101844157): transcriptional enhancer factor TEF-3 [K09448]
- Jup (101834605): junction plakoglobin [K10056]
- Myo1h (101823308): unconventional myosin-Ih [K10356]
- Myo1c (101826505): unconventional myosin-Ic isoform X1 [K10356]
- Myo1b (101831089): unconventional myosin-Ib isoform X1 [K10356]
- Myo1a (101831420): unconventional myosin-Ia [K10356]
- Myo1e (101840378): unconventional myosin-Ie [K10356]
- Myo1d (101841366): unconventional myosin-Id isoform X1 [K10356]
- Myo1f (101843518): unconventional myosin-If [K10356]
- Myo1g (106022605): unconventional myosin-Ig isoform X1 [K10356]
- Myo7a (101823288): unconventional myosin-VIIa [K10359]
- Fmn1 (101826416): formin-1 isoform X3 [K10367]
- Dsp (101826587): desmoplakin isoform X1 [K10381]
- Pkp1 (101834982): plakophilin-1 [K10387]
- Pkp2 (101830795): plakophilin-2 [K12642]
- Erbin (101832328): erbb2-interacting protein [K12796]
- Ppp1r1b (101841550): protein phosphatase 1 regulatory subunit 1B [K15494]
- Ywhaq (101828221): 14-3-3 protein theta [K16197]
- Ywhaz (101832892): 14-3-3 protein zeta/delta [K16197]
- 101836626: 14-3-3 protein zeta-like [K16197]
- Ywhab (101838010): 14-3-3 protein beta/alpha [K16197]
- Ywhag (101822872): 14-3-3 protein gamma [K16198]
- Ywhah (101836874): 14-3-3 protein eta [K16198]
- 101830682: protocadherin alpha [K16493]
- Pcdhac1 (106021066): protocadherin alpha [K16493]
- 101829876: protocadherin beta-13-like [K16494]
- Pcdhb1 (101830420): protocadherin beta-1 [K16494]
- 121138888: protocadherin beta-18-like [K16494]
- 121138893: LOW QUALITY PROTEIN: protocadherin beta-4-like [K16494]
- 121138894: protocadherin beta-8-like [K16494]
- 101832181: protocadherin gamma subfamily C [K16497]
- Pcdh11x (101824874): protocadherin delta 1 [K16498]
- Pcdh20 (101825475): protocadherin delta 1 [K16498]
- Pcdh1 (101826353): protocadherin delta 1 [K16498]
- Pcdh7 (101832987): protocadherin delta 1 [K16498]
- Pcdh9 (101835281): protocadherin delta 1 [K16498]
- 121133093: protocadherin delta 1 [K16498]
- Pcdh17 (101823370): protocadherin 12/17/18, delta 2 [K16499]
- Pcdh8 (101823635): protocadherin 12/17/18, delta 2 [K16499]
- Pcdh10 (101829160): protocadherin 12/17/18, delta 2 [K16499]
- Pcdh18 (101830348): protocadherin 12/17/18, delta 2 [K16499]
- Pcdh12 (101831926): protocadherin 12/17/18, delta 2 [K16499]
- Pcdh19 (101844460): protocadherin 12/17/18, delta 2 [K16499, K28837]
- Pcdh15 (101825918): protocadherin-15 [K16500]
- Fat3 (101827536): protocadherin Fat 3 isoform X1 [K16506]
- Fat2 (101838998): protocadherin Fat 1/3 [K16506]
- Fat1 (101842219): protocadherin Fat 1 isoform X6 [K16506]
- Dchs2 (101840825): protocadherin-16/23 [K16507]
- Dchs1 (101844087): protocadherin-16/23 [K16507]
- Fat4 (101833146): protocadherin Fat 4 [K16669]
- Ajuba (101822626): LIM domain-containing protein [K16682]
- Wtip (101827703): LIM domain-containing protein [K16682]
- Limd1 (101836064): LIM domain-containing protein [K16682]
- Nf2 (101836877): merlin isoform X1 [K16684]
- Wwc1 (101842246): protein KIBRA [K16685]
- Sav1 (101838854): scaffold protein salvador [K16686]
- Yap1 (101835954): transcriptional coactivator YAP1 [K16687]
- 121138384: transcriptional coactivator YAP1 [K16687]
- Wwtr1 (101833771): WW domain-containing transcription regulator protein 1 [K16820]
- Actr2 (101826442): actin-related protein 2 isoform X1 [K17260]
- 121134007: LOW QUALITY PROTEIN: actin-related protein 2-like [K17260]
- Rock2 (101838535): rho-associated protein kinase 2 isoform X1 [K17388; EC 2.7.11.39]
- Actr3 (101830266): actin-related protein 3 [K18584]
- Actr3b (101833801): actin-related protein 3B isoform X1 [K18584]
- Shoc2 (101837202): leucine-rich repeat protein SHOC2 [K19613]
- Ankrd6 (101844481): ankyrin repeat domain-containing protein 6 [K21435]
- Ush1c (101834591): harmonin [K21877]
- Ush1g (101825396): Usher syndrome type-1G protein [K21878]
- Tmc4 (101825786): transmembrane channel-like protein 4 [K21988]
- Tmc5 (101825936): transmembrane channel-like protein 5 isoform X1 [K21988]
- Tmc2 (101826435): transmembrane channel-like protein 2 [K21988]
- Tmc8 (101828633): transmembrane channel-like protein 8 isoform X2 [K21988]
- Tmc1 (101832405): transmembrane channel-like protein 1 [K21988]
- Tmc7 (101835856): transmembrane channel-like protein 7 isoform X1 [K21988]
- Tmc3 (101838953): transmembrane channel-like protein 3 [K21988]
- Tmc6 (101843936): transmembrane channel-like protein 6 isoform X1 [K21988]
- Cdh26 (101836620): cadherin 26 [K22658]
- Lima1 (101825194): LIM domain and actin-binding protein 1 isoform X1 [K23026]
- Evl (101831924): Ena/VASP-like protein [K23487]
- Ctnnd2 (106022312): catenin delta-2 [K23491]
- Cib2 (101837587): calcium and integrin-binding family member 2 [K23837]
- Lhfpl5 (101823767): LHFPL tetraspan subfamily member 5 protein [K23893]
- Lhfpl3 (101824465): LHFPL tetraspan subfamily member 3 protein isoform X1 [K23893]
- Lhfpl1 (101824469): LHFPL tetraspan subfamily member 1 protein isoform X1 [K23893]
- Lhfpl2 (101825285): LHFPL tetraspan subfamily member 2 protein isoform X1 [K23893]
- Lhfpl4 (101831906): LHFPL tetraspan subfamily member 4 protein [K23893]
- Lhfpl6 (110342301): LHFPL tetraspan subfamily member 6 protein [K23893]
- Tmie (121137442): transmembrane inner ear expressed protein isoform X1 [K23907]
- Pkp3 (101840321): plakophilin 3 [K28841]
